# alpha-Linolenic acid metabolism - Nitratireductor mangrovi
KEGG pathway niy00592
Organism: Nitratireductor mangrovi (Prokaryotes > Bacteria > Alphaproteobacteria > Nitratireductor)
Derived from the reference map by orthology, which does not show that the pathway is active here.
Class: Metabolism > Lipid metabolism

Reactions:
* 3-Oxo-OPC8-CoA => OPC6-CoA. OPC6-CoA + Acetyl-CoA <=> CoA + 3-Oxo-OPC8-CoA (R07891, EC 2.3.1.16). Catalysed by acetyl-CoA acyltransferase: FQ775_01260.
* 3-Oxo-OPC6-CoA => OPC4-CoA. OPC4-CoA + Acetyl-CoA <=> CoA + 3-Oxo-OPC6-CoA (R07895, EC 2.3.1.16). Catalysed by acetyl-CoA acyltransferase: FQ775_01260.
* 3-Oxo-OPC4-CoA => (+)-7-Isojasmonic acid CoA. (+)-7-Isojasmonic acid CoA + Acetyl-CoA <=> CoA + 3-Oxo-OPC4-CoA (R07899, EC 2.3.1.16). Catalysed by acetyl-CoA acyltransferase: FQ775_01260.
